# Cellular respiration > oxidative phosphorylation > NADH dehydrogenase complex > non-core modules > alpha subcomplex > component NDUFA9

Organism: Spirodela polyrhiza
Source: MapMan bin assignment (PLAZA 5.0)

Genes assigned to this bin (1):
- Spipo16G0043800

Identifier: 2.4.1.4.1.8
Parent bin: Cellular respiration > oxidative phosphorylation > NADH dehydrogenase complex > non-core modules > alpha subcomplex
